# Protein modification > phosphorylation > protein aspartate phosphatase superfamily > FCP phosphatase families > subcluster H/CPL1-2 phosphatase

Organism: Zea mays
Source: MapMan bin assignment (MapMan store resource 537)

Genes assigned to this bin (4):
LOC100304282, LOC100382420, LOC100383723, LOC103637577

Identifier: 18.4.26.1.5
Parent bin: Protein modification > phosphorylation > protein aspartate phosphatase superfamily > FCP phosphatase families
